Sulfurimonas sp. SWIR-19

Carbohydrate-active enzymes of this genome, by CAZy family (locus or protein name [GenBank protein]).
Taxonomy ID: 2878390
Lineage: cellular organisms; Bacteria; Pseudomonadati; Campylobacterota; Epsilonproteobacteria; Campylobacterales; Sulfurimonadaceae; Sulfurimonas; unclassified Sulfurimonas
Glycoside Hydrolases (GH) in 9 proteins; GlycosylTransferases (GT) in 31 proteins; Carbohydrate Esterases (CE) in 1 proteins; Carbohydrate-Binding Modules (CBM) in 2 proteins

GH3 (1): LCX93_11765 [UCN00180.1]
GH23 (1): LCX93_02690 (MltF) [UCN00840.1]
GH23+CBM50+CBM50 (1): LCX93_06330 [UCM99158.1]
GH57 (2): LCX93_02520 [UCN00808.1]; LCX93_02515 [UCN00807.1]
GH73 (1): LCX93_12290 [UCN00285.1]
GH102 (1): LCX93_07475 [UCM99376.1]
GHnc (1): LCX93_11790 [UCN00185.1]
GT2 (11): LCX93_04245 [UCN01131.1]; LCX93_07795 [UCM99438.1]; LCX93_04235 [UCN01129.1]; LCX93_01430 [UCN00605.1]; LCX93_10500 [UCM99941.1]; LCX93_03890 [UCN01065.1]; LCX93_07770 [UCM99433.1]; LCX93_01445 [UCN00608.1]; LCX93_04135 [UCN01111.1]; LCX93_04255 [UCN01133.1]; LCX93_03860 [UCN01543.1]
GT4 (4): LCX93_04280 [UCN01138.1]; LCX93_04270 [UCN01136.1]; LCX93_04260 [UCN01134.1]; LCX93_03875 [UCN01062.1]
GT5 (2): LCX93_02530 [UCN00810.1]; LCX93_02540 (GlgA) [UCN00812.1]
GT9 (3): LCX93_03845 (WaaF) [UCN01057.1]; LCX93_09915 (WaaC) [UCM99834.1]; LCX93_03855 [UCN01059.1]
GT19 (1): LCX93_07265 (LpxB) [UCM99337.1]
GT28 (1): LCX93_02060 (MurG) [UCN00720.1]
GT30 (1): LCX93_10080 (WaaA) [UCM99861.1]
GT35 (1): LCX93_02490 (GlgP) [UCN00802.1]
GT51 (1): LCX93_10630 [UCM99967.1]
GT66 (1): LCX93_04400 [UCN01159.1]
GT119 (2): LCX93_08555 [UCM99583.1]; LCX93_02055 [UCN00719.1]
GT121 (1): LCX93_01455 [UCN00610.1]
GTnc (2): LCX93_03870 [UCN01061.1]; LCX93_01440 [UCN00607.1]
CE11 (1): LCX93_03670 (LpxC) [UCN01027.1]
CBM48+GH13 (1): LCX93_02545 (GlgB) [UCN00813.1]